N(7)-methylguanine-tRNA biosynthesis in Spiroplasma cantharicola

Class: tRNA modification. Proteins placed by automatic annotation (unreviewed entries).

Member: tRNA (guanine(46)-N(7))-methyltransferase (EC 2.1.1.33). Genes: trmB (SCANT_v1c00830, A0A0M5KE15)
  guanosine(46) in tRNA + S-adenosyl-L-methionine = N(7)-methylguanosine(46) in tRNA + S-adenosyl-L-homocysteine [RHEA:42708]
